# Pavir.4NG022400 targets

Organism: Panicum virgatum
Source: PlantRegMap
Method: promoter motif matches that lie in conserved elements or pass the FunTFBS conservation filter

Targets with a functional binding site (FunTFBS) (542):
Pavir.1KG003500, Pavir.1KG017300, Pavir.1KG026100, Pavir.1KG048900, Pavir.1KG060600, Pavir.1KG071500, Pavir.1KG077800, Pavir.1KG081500, Pavir.1KG113300, Pavir.1KG151900, Pavir.1KG172600, Pavir.1KG175500, Pavir.1KG184600, Pavir.1KG189000, Pavir.1KG207300, Pavir.1KG208000, Pavir.1KG226700, Pavir.1KG238600, Pavir.1KG268300, Pavir.1KG278000, Pavir.1KG284600, Pavir.1KG285600, Pavir.1KG301000, Pavir.1KG397300, Pavir.1KG410400,
Pavir.1KG415400, Pavir.1KG462800, Pavir.1KG484000, Pavir.1KG507000, Pavir.1KG510700, Pavir.1KG536700, Pavir.1KG542800, Pavir.1KG542900, Pavir.1KG549600, Pavir.1KG550800, Pavir.1KG555300, Pavir.1KG557900, Pavir.1KG558000, Pavir.1NG003800, Pavir.1NG007100, Pavir.1NG007800, Pavir.1NG007900, Pavir.1NG012800, Pavir.1NG028900, Pavir.1NG035300, Pavir.1NG035400, Pavir.1NG038000, Pavir.1NG069200, Pavir.1NG074800, Pavir.1NG080900,
Pavir.1NG157900, Pavir.1NG164000, Pavir.1NG186700, Pavir.1NG201300, Pavir.1NG208900, Pavir.1NG213100, Pavir.1NG219600, Pavir.1NG224300, Pavir.1NG240000, Pavir.1NG251700, Pavir.1NG287500, Pavir.1NG317300, Pavir.1NG343100, Pavir.1NG353200, Pavir.1NG373300, Pavir.1NG399000, Pavir.1NG414700, Pavir.1NG425500, Pavir.1NG433500, Pavir.1NG451300, Pavir.1NG533900, Pavir.1NG538500, Pavir.1NG549800, Pavir.1NG550900, Pavir.1NG553000,
Pavir.2KG008600, Pavir.2KG013600, Pavir.2KG043800, Pavir.2KG069200, Pavir.2KG083000, Pavir.2KG085500, Pavir.2KG086700, Pavir.2KG123600, Pavir.2KG165100, Pavir.2KG215500, Pavir.2KG221900, Pavir.2KG254200, Pavir.2KG274200, Pavir.2KG274400, Pavir.2KG282900, Pavir.2KG299000, Pavir.2KG300700, Pavir.2KG327900, Pavir.2KG342800, Pavir.2KG384300, Pavir.2KG394700, Pavir.2KG450600, Pavir.2KG522900, Pavir.2KG582100, Pavir.2NG024700,
Pavir.2NG032100, Pavir.2NG040000, Pavir.2NG054700, Pavir.2NG103200, Pavir.2NG105200, Pavir.2NG110000, Pavir.2NG136800, Pavir.2NG147200, Pavir.2NG164900, Pavir.2NG192200, Pavir.2NG199800, Pavir.2NG218200, Pavir.2NG218300, Pavir.2NG247800, Pavir.2NG265700, Pavir.2NG276400, Pavir.2NG298200, Pavir.2NG324900, Pavir.2NG386000, Pavir.2NG409500, Pavir.2NG473900, Pavir.2NG474200, Pavir.2NG479800, Pavir.2NG482600, Pavir.2NG484300,
Pavir.2NG504900, Pavir.2NG505900, Pavir.2NG506000, Pavir.2NG510200, Pavir.2NG550100, Pavir.2NG552600, Pavir.2NG583500, Pavir.2NG590100, Pavir.2NG604700, Pavir.2NG620700, Pavir.2NG637700, Pavir.3KG002400, Pavir.3KG028600, Pavir.3KG045000, Pavir.3KG066500, Pavir.3KG080600, Pavir.3KG107600, Pavir.3KG123800, Pavir.3KG129100, Pavir.3KG165000, Pavir.3KG206400, Pavir.3KG213600, Pavir.3KG222700, Pavir.3KG249700, Pavir.3KG250000,
Pavir.3KG325400, Pavir.3KG344600, Pavir.3KG355900, Pavir.3KG361000, Pavir.3KG361100, Pavir.3KG404200, Pavir.3KG440700, Pavir.3KG447100, Pavir.3KG449300, Pavir.3KG451100, Pavir.3KG483900, Pavir.3KG502600, Pavir.3KG515500, Pavir.3KG521400, Pavir.3KG521800, Pavir.3KG532900, Pavir.3KG533800, Pavir.3KG561900, Pavir.3KG562600, Pavir.3NG089500, Pavir.3NG159900, Pavir.3NG167900, Pavir.3NG190200, Pavir.3NG198400, Pavir.3NG216100,
Pavir.3NG242200, Pavir.3NG248000, Pavir.3NG265600, Pavir.3NG281700, Pavir.3NG294600, Pavir.3NG310300, Pavir.3NG314700, Pavir.3NG315400, Pavir.4KG006100, Pavir.4KG007600, Pavir.4KG034400, Pavir.4KG041700, Pavir.4KG041800, Pavir.4KG058800, Pavir.4KG060300, Pavir.4KG113600, Pavir.4KG126900, Pavir.4KG198900, Pavir.4KG218900, Pavir.4KG226400, Pavir.4KG233400, Pavir.4KG248700, Pavir.4KG269400, Pavir.4KG315400, Pavir.4KG351300,
Pavir.4KG352900, Pavir.4KG368700, Pavir.4KG374300, Pavir.4NG000800, Pavir.4NG022400, Pavir.4NG100300, Pavir.4NG123500, Pavir.4NG165000, Pavir.4NG176700, Pavir.4NG182600, Pavir.4NG184800, Pavir.4NG205500, Pavir.4NG216000, Pavir.4NG234700, Pavir.4NG236300, Pavir.4NG252400, Pavir.4NG273500, Pavir.4NG284000, Pavir.4NG298700, Pavir.4NG298900, Pavir.4NG302900, Pavir.4NG322200, Pavir.4NG331600, Pavir.4NG333000, Pavir.5KG009500,
Pavir.5KG013700, Pavir.5KG023200, Pavir.5KG035200, Pavir.5KG043100, Pavir.5KG054400, Pavir.5KG065800, Pavir.5KG109000, Pavir.5KG113000, Pavir.5KG118300, Pavir.5KG129400, Pavir.5KG148300, Pavir.5KG153100, Pavir.5KG167600, Pavir.5KG179400, Pavir.5KG199900, Pavir.5KG201600, Pavir.5KG224300, Pavir.5KG231500, Pavir.5KG269700, Pavir.5KG284600, Pavir.5KG306100, Pavir.5KG308800, Pavir.5KG312500, Pavir.5KG313900, Pavir.5KG338300,
Pavir.5KG413600, Pavir.5KG421100, Pavir.5KG421800, Pavir.5KG444300, Pavir.5KG448100, Pavir.5KG467400, Pavir.5KG467500, Pavir.5KG479600, Pavir.5KG489500, Pavir.5KG502600, Pavir.5KG570700, Pavir.5KG577400, Pavir.5KG624500, Pavir.5KG646900, Pavir.5KG647000, Pavir.5KG715500, Pavir.5KG725600, Pavir.5KG728500, Pavir.5KG737400, Pavir.5KG744700, Pavir.5KG746600, Pavir.5KG746900, Pavir.5KG758900, Pavir.5NG008500, Pavir.5NG066400,
Pavir.5NG079300, Pavir.5NG079400, Pavir.5NG085800, Pavir.5NG085900, Pavir.5NG096500, Pavir.5NG097600, Pavir.5NG110800, Pavir.5NG111000, Pavir.5NG117600, Pavir.5NG122500, Pavir.5NG126700, Pavir.5NG135500, Pavir.5NG137900, Pavir.5NG138000, Pavir.5NG140200, Pavir.5NG175800, Pavir.5NG192900, Pavir.5NG261000, Pavir.5NG269500, Pavir.5NG275100, Pavir.5NG323400, Pavir.5NG337100, Pavir.5NG361700, Pavir.5NG370600, Pavir.5NG383500,
Pavir.5NG400000, Pavir.5NG405200, Pavir.5NG405300, Pavir.5NG416900, Pavir.5NG428400, Pavir.5NG443100, Pavir.5NG452700, Pavir.5NG620500, Pavir.5NG631800, Pavir.5NG637100, Pavir.5NG640000, Pavir.5NG645500, Pavir.6KG014800, Pavir.6KG033700, Pavir.6KG035100, Pavir.6KG048500, Pavir.6KG062900, Pavir.6KG099500, Pavir.6KG137500, Pavir.6KG140200, Pavir.6KG172100, Pavir.6KG172900, Pavir.6KG201100, Pavir.6KG221600, Pavir.6KG225500,
Pavir.6KG263500, Pavir.6KG283300, Pavir.6KG297600, Pavir.6KG315700, Pavir.6KG338300, Pavir.6KG352900, Pavir.6KG365600, Pavir.6KG381100, Pavir.6NG015900, Pavir.6NG019100, Pavir.6NG030900, Pavir.6NG037000, Pavir.6NG042000, Pavir.6NG081600, Pavir.6NG114300, Pavir.6NG123900, Pavir.6NG144600, Pavir.6NG161400, Pavir.6NG178300, Pavir.6NG196600, Pavir.6NG216400, Pavir.6NG237200, Pavir.6NG255600, Pavir.6NG341300, Pavir.7KG021200,
Pavir.7KG021600, Pavir.7KG041900, Pavir.7KG042000, Pavir.7KG043600, Pavir.7KG122600, Pavir.7KG186100, Pavir.7KG191400, Pavir.7KG201600, Pavir.7KG238700, Pavir.7KG257000, Pavir.7KG263400, Pavir.7KG308900, Pavir.7KG313900, Pavir.7KG315000, Pavir.7KG341200, Pavir.7KG349300, Pavir.7KG350200, Pavir.7KG374300, Pavir.7KG417800, Pavir.7KG427200, Pavir.7KG427800, Pavir.7NG033300, Pavir.7NG041400, Pavir.7NG059500, Pavir.7NG070200,
Pavir.7NG077400, Pavir.7NG101600, Pavir.7NG145000, Pavir.7NG148100, Pavir.7NG151600, Pavir.7NG166600, Pavir.7NG167600, Pavir.7NG182200, Pavir.7NG216600, Pavir.7NG218500, Pavir.7NG222500, Pavir.7NG247100, Pavir.7NG273100, Pavir.7NG353600, Pavir.7NG366100, Pavir.7NG369900, Pavir.7NG372400, Pavir.7NG380000, Pavir.7NG380100, Pavir.7NG397100, Pavir.7NG411300, Pavir.7NG413000, Pavir.7NG428500, Pavir.8KG033900, Pavir.8KG048800,
Pavir.8KG050300, Pavir.8KG053500, Pavir.8KG075300, Pavir.8KG106400, Pavir.8KG112300, Pavir.8KG140100, Pavir.8KG163200, Pavir.8KG169400, Pavir.8KG221100, Pavir.8KG259900, Pavir.8KG260700, Pavir.8KG299100, Pavir.8KG319100, Pavir.8KG340000, Pavir.8KG341800, Pavir.8KG357800, Pavir.8KG370400, Pavir.8KG383700, Pavir.8NG054000, Pavir.8NG057300, Pavir.8NG079800, Pavir.8NG109800, Pavir.8NG141100, Pavir.8NG194400, Pavir.8NG196100,
Pavir.8NG233000, Pavir.8NG237900, Pavir.8NG270100, Pavir.8NG275600, Pavir.8NG298600, Pavir.8NG315700, Pavir.8NG334900, Pavir.9KG025600, Pavir.9KG053800, Pavir.9KG067400, Pavir.9KG069600, Pavir.9KG080700, Pavir.9KG083300, Pavir.9KG090800, Pavir.9KG111600, Pavir.9KG133600, Pavir.9KG142600, Pavir.9KG167300, Pavir.9KG205700, Pavir.9KG217700, Pavir.9KG221700, Pavir.9KG221800, Pavir.9KG230600, Pavir.9KG285500, Pavir.9KG290400,
Pavir.9KG315700, Pavir.9KG335100, Pavir.9KG356600, Pavir.9KG357600, Pavir.9KG383900, Pavir.9KG423200, Pavir.9KG427200, Pavir.9KG427300, Pavir.9KG428300, Pavir.9KG431900, Pavir.9KG432000, Pavir.9KG474800, Pavir.9KG475500, Pavir.9KG485000, Pavir.9KG491100, Pavir.9KG508400, Pavir.9KG514900, Pavir.9KG529100, Pavir.9KG534800, Pavir.9KG537200, Pavir.9KG538500, Pavir.9KG561000, Pavir.9KG576200, Pavir.9KG589200, Pavir.9NG009000,
Pavir.9NG024900, Pavir.9NG056100, Pavir.9NG073100, Pavir.9NG103200, Pavir.9NG105700, Pavir.9NG106100, Pavir.9NG116900, Pavir.9NG122700, Pavir.9NG124400, Pavir.9NG125300, Pavir.9NG152000, Pavir.9NG152100, Pavir.9NG161600, Pavir.9NG161800, Pavir.9NG181900, Pavir.9NG196200, Pavir.9NG196400, Pavir.9NG222300, Pavir.9NG229800, Pavir.9NG246700, Pavir.9NG271700, Pavir.9NG301700, Pavir.9NG348200, Pavir.9NG355800, Pavir.9NG358500,
Pavir.9NG402100, Pavir.9NG404400, Pavir.9NG422800, Pavir.9NG454700, Pavir.9NG540400, Pavir.9NG547600, Pavir.9NG580400, Pavir.9NG585300, Pavir.9NG596400, Pavir.9NG644200, Pavir.9NG647000, Pavir.9NG648600, Pavir.9NG678400, Pavir.9NG697900, Pavir.9NG698400, Pavir.9NG703600, Pavir.9NG723300, Pavir.9NG727100, Pavir.9NG747100, Pavir.9NG777100, Pavir.9NG820800, Pavir.9NG821500, Pavir.9NG830900, Pavir.9NG849200, Pavir.9NG853100,
Pavir.J017100, Pavir.J031000, Pavir.J041900, Pavir.J077800, Pavir.J119800, Pavir.J239400, Pavir.J239500, Pavir.J246400, Pavir.J275800, Pavir.J322700, Pavir.J388000, Pavir.J395800, Pavir.J409000, Pavir.J479500, Pavir.J580400, Pavir.J594100, Pavir.J756200

Targets with a motif in a conserved element (1178):
Pavir.1KG006600, Pavir.1KG035300, Pavir.1KG056100, Pavir.1KG057300, Pavir.1KG077200, Pavir.1KG086000, Pavir.1KG110300, Pavir.1KG122300, Pavir.1KG137300, Pavir.1KG143700, Pavir.1KG144700, Pavir.1KG149900, Pavir.1KG184900, Pavir.1KG190200, Pavir.1KG192800, Pavir.1KG200600, Pavir.1KG224500, Pavir.1KG228400, Pavir.1KG240600, Pavir.1KG276900, Pavir.1KG277900, Pavir.1KG280300, Pavir.1KG293000, Pavir.1KG295500, Pavir.1KG295700,
Pavir.1KG299800, Pavir.1KG315100, Pavir.1KG322900, Pavir.1KG339600, Pavir.1KG352800, Pavir.1KG355700, Pavir.1KG370600, Pavir.1KG377500, Pavir.1KG377600, Pavir.1KG385400, Pavir.1KG392000, Pavir.1KG392800, Pavir.1KG400900, Pavir.1KG415500, Pavir.1KG417200, Pavir.1KG425200, Pavir.1KG429400, Pavir.1KG431300, Pavir.1KG436800, Pavir.1KG441900, Pavir.1KG444700, Pavir.1KG449300, Pavir.1KG457500, Pavir.1KG460400, Pavir.1KG465400,
Pavir.1KG468700, Pavir.1KG469600, Pavir.1KG472500, Pavir.1KG473300, Pavir.1KG480000, Pavir.1KG491500, Pavir.1KG496500, Pavir.1KG510200, Pavir.1KG522500, Pavir.1KG524000, Pavir.1KG545600, Pavir.1NG009800, Pavir.1NG010800, Pavir.1NG060500, Pavir.1NG068100, Pavir.1NG071200, Pavir.1NG074500, Pavir.1NG077700, Pavir.1NG111200, Pavir.1NG112600, Pavir.1NG116900, Pavir.1NG117900, Pavir.1NG131800, Pavir.1NG135400, Pavir.1NG194600,
Pavir.1NG201900, Pavir.1NG219300, Pavir.1NG229900, Pavir.1NG238700, Pavir.1NG240300, Pavir.1NG250500, Pavir.1NG256100, Pavir.1NG258700, Pavir.1NG261200, Pavir.1NG261300, Pavir.1NG264500, Pavir.1NG268300, Pavir.1NG272100, Pavir.1NG311800, Pavir.1NG312300, Pavir.1NG327800, Pavir.1NG340800, Pavir.1NG353700, Pavir.1NG355800, Pavir.1NG358600, Pavir.1NG358700, Pavir.1NG366300, Pavir.1NG374100, Pavir.1NG381100, Pavir.1NG382400,
Pavir.1NG387200, Pavir.1NG402000, Pavir.1NG404400, Pavir.1NG413800, Pavir.1NG414100, Pavir.1NG417700, Pavir.1NG424400, Pavir.1NG431400, Pavir.1NG435500, Pavir.1NG438700, Pavir.1NG440900, Pavir.1NG446300, Pavir.1NG449800, Pavir.1NG460200, Pavir.1NG466100, Pavir.1NG468200, Pavir.1NG469100, Pavir.1NG485000, Pavir.1NG487200, Pavir.1NG491700, Pavir.1NG497900, Pavir.1NG499100, Pavir.1NG499300, Pavir.1NG499900, Pavir.1NG502200,
Pavir.1NG509600, Pavir.1NG510000, Pavir.1NG519400, Pavir.1NG527000, Pavir.1NG539200, Pavir.1NG539700, Pavir.1NG550600, Pavir.1NG551500, Pavir.1NG555200, Pavir.1NG558100, Pavir.1NG558200, Pavir.2KG024500, Pavir.2KG034100, Pavir.2KG034800, Pavir.2KG035200, Pavir.2KG036600, Pavir.2KG042900, Pavir.2KG050100, Pavir.2KG062100, Pavir.2KG090500, Pavir.2KG095300, Pavir.2KG107100, Pavir.2KG114700, Pavir.2KG121200, Pavir.2KG141600,
Pavir.2KG147900, Pavir.2KG152200, Pavir.2KG162000, Pavir.2KG176100, Pavir.2KG196700, Pavir.2KG198400, Pavir.2KG213600, Pavir.2KG221500, Pavir.2KG221700, Pavir.2KG226400, Pavir.2KG238500, Pavir.2KG238600, Pavir.2KG251900, Pavir.2KG298400, Pavir.2KG299300, Pavir.2KG303000, Pavir.2KG332700, Pavir.2KG333000, Pavir.2KG334300, Pavir.2KG337100, Pavir.2KG337400, Pavir.2KG339200, Pavir.2KG341300, Pavir.2KG350900, Pavir.2KG361900,
Pavir.2KG366100, Pavir.2KG383200, Pavir.2KG394600, Pavir.2KG410100, Pavir.2KG417300, Pavir.2KG417900, Pavir.2KG418500, Pavir.2KG425400, Pavir.2KG437600, Pavir.2KG439400, Pavir.2KG440500, Pavir.2KG446100, Pavir.2KG457600, Pavir.2KG461700, Pavir.2KG467200, Pavir.2KG484100, Pavir.2KG493700, Pavir.2KG505100, Pavir.2KG519000, Pavir.2KG524700, Pavir.2KG528700, Pavir.2KG529700, Pavir.2KG534700, Pavir.2KG539800, Pavir.2KG539900,
Pavir.2KG540800, Pavir.2KG542900, Pavir.2KG547700, Pavir.2KG548500, Pavir.2KG550500, Pavir.2KG553600, Pavir.2KG557100, Pavir.2KG558700, Pavir.2KG565700, Pavir.2KG571200, Pavir.2KG573900, Pavir.2KG576700, Pavir.2KG582300, Pavir.2NG011000, Pavir.2NG025800, Pavir.2NG027900, Pavir.2NG039100, Pavir.2NG041600, Pavir.2NG047900, Pavir.2NG051900, Pavir.2NG053800, Pavir.2NG058100, Pavir.2NG081200, Pavir.2NG092900, Pavir.2NG122400,
Pavir.2NG135900, Pavir.2NG150500, Pavir.2NG157500, Pavir.2NG165600, Pavir.2NG166400, Pavir.2NG173000, Pavir.2NG175300, Pavir.2NG175400, Pavir.2NG176400, Pavir.2NG176800, Pavir.2NG181900, Pavir.2NG183600, Pavir.2NG201500, Pavir.2NG204900, Pavir.2NG213400, Pavir.2NG220400, Pavir.2NG231500, Pavir.2NG251200, Pavir.2NG257300, Pavir.2NG273700, Pavir.2NG281500, Pavir.2NG281700, Pavir.2NG295200, Pavir.2NG316600, Pavir.2NG317700,
Pavir.2NG323700, Pavir.2NG335700, Pavir.2NG347900, Pavir.2NG355100, Pavir.2NG375200, Pavir.2NG386300, Pavir.2NG392700, Pavir.2NG395900, Pavir.2NG412300, Pavir.2NG418000, Pavir.2NG419400, Pavir.2NG422000, Pavir.2NG422100, Pavir.2NG422200, Pavir.2NG424800, Pavir.2NG426200, Pavir.2NG430400, Pavir.2NG437500, Pavir.2NG451300, Pavir.2NG463200, Pavir.2NG493000, Pavir.2NG493100, Pavir.2NG498100, Pavir.2NG498200, Pavir.2NG499700,
Pavir.2NG504800, Pavir.2NG509200, Pavir.2NG515500, Pavir.2NG515900, Pavir.2NG519600, Pavir.2NG519800, Pavir.2NG520200, Pavir.2NG521400, Pavir.2NG525400, Pavir.2NG537400, Pavir.2NG541900, Pavir.2NG550300, Pavir.2NG552800, Pavir.2NG554000, Pavir.2NG570000, Pavir.2NG582100, Pavir.2NG591100, Pavir.2NG592600, Pavir.2NG595300, Pavir.2NG598400, Pavir.2NG600000, Pavir.2NG607300, Pavir.2NG641000, Pavir.2NG645700, Pavir.2NG647100,
Pavir.2NG647200, Pavir.2NG649800, Pavir.3KG005500, Pavir.3KG016300, Pavir.3KG021600, Pavir.3KG022000, Pavir.3KG046800, Pavir.3KG059000, Pavir.3KG067600, Pavir.3KG080500, Pavir.3KG085200, Pavir.3KG097800, Pavir.3KG114700, Pavir.3KG116800, Pavir.3KG119400, Pavir.3KG124000, Pavir.3KG125600, Pavir.3KG132000, Pavir.3KG137500, Pavir.3KG139400, Pavir.3KG152800, Pavir.3KG154600, Pavir.3KG157000, Pavir.3KG163900, Pavir.3KG167100,
Pavir.3KG179700, Pavir.3KG182100, Pavir.3KG183800, Pavir.3KG194200, Pavir.3KG195000, Pavir.3KG198200, Pavir.3KG206300, Pavir.3KG231400, Pavir.3KG258000, Pavir.3KG270800, Pavir.3KG272100, Pavir.3KG276200, Pavir.3KG276700, Pavir.3KG280600, Pavir.3KG283100, Pavir.3KG289600, Pavir.3KG295700, Pavir.3KG300400, Pavir.3KG309700, Pavir.3KG309800, Pavir.3KG321700, Pavir.3KG344100, Pavir.3KG350800, Pavir.3KG353700, Pavir.3KG353800,
Pavir.3KG378900, Pavir.3KG389700, Pavir.3KG425200, Pavir.3KG452300, Pavir.3KG463300, Pavir.3KG464800, Pavir.3KG464900, Pavir.3KG488200, Pavir.3KG488900, Pavir.3KG514900, Pavir.3KG525300, Pavir.3KG536700, Pavir.3KG537200, Pavir.3KG553300, Pavir.3NG007900, Pavir.3NG014000, Pavir.3NG020100, Pavir.3NG031100, Pavir.3NG038800, Pavir.3NG042000, Pavir.3NG045400, Pavir.3NG058900, Pavir.3NG059900, Pavir.3NG095200, Pavir.3NG123000,
Pavir.3NG132300, Pavir.3NG136200, Pavir.3NG137700, Pavir.3NG149800, Pavir.3NG159300, Pavir.3NG186400, Pavir.3NG187000, Pavir.3NG187100, Pavir.3NG197000, Pavir.3NG198700, Pavir.3NG205000, Pavir.3NG205200, Pavir.3NG208600, Pavir.3NG214900, Pavir.3NG224500, Pavir.3NG225900, Pavir.3NG226000, Pavir.3NG227000, Pavir.3NG271500, Pavir.3NG273400, Pavir.3NG283400, Pavir.3NG283500, Pavir.3NG289500, Pavir.3NG289800, Pavir.3NG314000,
Pavir.3NG315000, Pavir.4KG015700, Pavir.4KG045200, Pavir.4KG045300, Pavir.4KG064000, Pavir.4KG075700, Pavir.4KG092800, Pavir.4KG143400, Pavir.4KG158800, Pavir.4KG178100, Pavir.4KG179300, Pavir.4KG189300, Pavir.4KG208500, Pavir.4KG226000, Pavir.4KG232600, Pavir.4KG242300, Pavir.4KG258100, Pavir.4KG264000, Pavir.4KG270300, Pavir.4KG281200, Pavir.4KG282900, Pavir.4KG283000, Pavir.4KG288700, Pavir.4KG308200, Pavir.4KG309000,
Pavir.4KG311300, Pavir.4KG320700, Pavir.4KG323800, Pavir.4KG326300, Pavir.4KG328000, Pavir.4KG337800, Pavir.4KG338200, Pavir.4KG354600, Pavir.4KG356300, Pavir.4KG356700, Pavir.4KG361300, Pavir.4KG363200, Pavir.4KG396200, Pavir.4KG410000, Pavir.4NG004300, Pavir.4NG005400, Pavir.4NG008700, Pavir.4NG015700, Pavir.4NG019200, Pavir.4NG019700, Pavir.4NG027200, Pavir.4NG027700, Pavir.4NG055500, Pavir.4NG060900, Pavir.4NG062800,
Pavir.4NG072700, Pavir.4NG081900, Pavir.4NG137500, Pavir.4NG140900, Pavir.4NG148300, Pavir.4NG164500, Pavir.4NG183200, Pavir.4NG183300, Pavir.4NG185400, Pavir.4NG198500, Pavir.4NG198600, Pavir.4NG231900, Pavir.4NG236100, Pavir.4NG239500, Pavir.4NG240300, Pavir.4NG240900, Pavir.4NG244800, Pavir.4NG247900, Pavir.4NG248300, Pavir.4NG248600, Pavir.4NG248700, Pavir.4NG265600, Pavir.4NG266900, Pavir.4NG275500, Pavir.4NG275600,
Pavir.4NG292400, Pavir.4NG300500, Pavir.4NG301500, Pavir.4NG304800, Pavir.4NG332900, Pavir.5KG002100, Pavir.5KG033700, Pavir.5KG038100, Pavir.5KG045300, Pavir.5KG046200, Pavir.5KG046300, Pavir.5KG057700, Pavir.5KG060800, Pavir.5KG062000, Pavir.5KG071700, Pavir.5KG079600, Pavir.5KG082300, Pavir.5KG091100, Pavir.5KG114000, Pavir.5KG117200, Pavir.5KG131800, Pavir.5KG137500, Pavir.5KG139100, Pavir.5KG140700, Pavir.5KG147600,
Pavir.5KG148200, Pavir.5KG149800, Pavir.5KG152800, Pavir.5KG156600, Pavir.5KG161000, Pavir.5KG162100, Pavir.5KG166900, Pavir.5KG168700, Pavir.5KG189100, Pavir.5KG193300, Pavir.5KG203000, Pavir.5KG203300, Pavir.5KG208600, Pavir.5KG209900, Pavir.5KG212400, Pavir.5KG238200, Pavir.5KG238500, Pavir.5KG258400, Pavir.5KG268200, Pavir.5KG272300, Pavir.5KG277000, Pavir.5KG277100, Pavir.5KG280700, Pavir.5KG298900, Pavir.5KG314000,
Pavir.5KG330500, Pavir.5KG336700, Pavir.5KG338100, Pavir.5KG353100, Pavir.5KG354000, Pavir.5KG356800, Pavir.5KG360100, Pavir.5KG362600, Pavir.5KG390900, Pavir.5KG406200, Pavir.5KG417200, Pavir.5KG417300, Pavir.5KG421300, Pavir.5KG432800, Pavir.5KG434500, Pavir.5KG436000, Pavir.5KG436500, Pavir.5KG449000, Pavir.5KG451900, Pavir.5KG452200, Pavir.5KG460800, Pavir.5KG461300, Pavir.5KG479700, Pavir.5KG488000, Pavir.5KG509100,
Pavir.5KG524800, Pavir.5KG528400, Pavir.5KG534400, Pavir.5KG538000, Pavir.5KG538200, Pavir.5KG539200, Pavir.5KG539800, Pavir.5KG552200, Pavir.5KG553400, Pavir.5KG554900, Pavir.5KG555000, Pavir.5KG562800, Pavir.5KG569700, Pavir.5KG570500, Pavir.5KG576700, Pavir.5KG578100, Pavir.5KG585300, Pavir.5KG585400, Pavir.5KG628600, Pavir.5KG642400, Pavir.5KG645700, Pavir.5KG661900, Pavir.5KG669900, Pavir.5KG671700, Pavir.5KG678100,
Pavir.5KG679200, Pavir.5KG679800, Pavir.5KG680100, Pavir.5KG691500, Pavir.5KG693600, Pavir.5KG694200, Pavir.5KG704000, Pavir.5KG719000, Pavir.5KG719700, Pavir.5KG726700, Pavir.5KG727600, Pavir.5KG733500, Pavir.5KG739500, Pavir.5KG744400, Pavir.5KG758200, Pavir.5KG765000, Pavir.5KG770200, Pavir.5NG002800, Pavir.5NG024500, Pavir.5NG046300, Pavir.5NG046400, Pavir.5NG046500, Pavir.5NG057600, Pavir.5NG059900, Pavir.5NG074500,
Pavir.5NG075900, Pavir.5NG081200, Pavir.5NG084000, Pavir.5NG089400, Pavir.5NG110400, Pavir.5NG113400, Pavir.5NG116700, Pavir.5NG122800, Pavir.5NG123500, Pavir.5NG123600, Pavir.5NG125200, Pavir.5NG125800, Pavir.5NG136100, Pavir.5NG144300, Pavir.5NG144500, Pavir.5NG147400, Pavir.5NG151400, Pavir.5NG157600, Pavir.5NG157700, Pavir.5NG164100, Pavir.5NG169500, Pavir.5NG176900, Pavir.5NG177700, Pavir.5NG199300, Pavir.5NG207400,
Pavir.5NG208200, Pavir.5NG208300, Pavir.5NG215600, Pavir.5NG231000, Pavir.5NG234500, Pavir.5NG236900, Pavir.5NG242300, Pavir.5NG247800, Pavir.5NG247900, Pavir.5NG248500, Pavir.5NG258400, Pavir.5NG261700, Pavir.5NG265400, Pavir.5NG273400, Pavir.5NG316700, Pavir.5NG342100, Pavir.5NG346800, Pavir.5NG360500, Pavir.5NG391500, Pavir.5NG396700, Pavir.5NG396800, Pavir.5NG411600, Pavir.5NG413800, Pavir.5NG426000, Pavir.5NG430000,
Pavir.5NG432100, Pavir.5NG461300, Pavir.5NG463900, Pavir.5NG464600, Pavir.5NG484700, Pavir.5NG492700, Pavir.5NG495900, Pavir.5NG504500, Pavir.5NG507600, Pavir.5NG509900, Pavir.5NG514700, Pavir.5NG517000, Pavir.5NG518900, Pavir.5NG527100, Pavir.5NG539000, Pavir.5NG547800, Pavir.5NG567400, Pavir.5NG571500, Pavir.5NG571600, Pavir.5NG579800, Pavir.5NG579900, Pavir.5NG596900, Pavir.5NG603000, Pavir.5NG611700, Pavir.5NG613200,
Pavir.5NG623100, Pavir.5NG630900, Pavir.6KG005500, Pavir.6KG005800, Pavir.6KG008200, Pavir.6KG015300, Pavir.6KG019600, Pavir.6KG028000, Pavir.6KG043700, Pavir.6KG049600, Pavir.6KG050700, Pavir.6KG061400, Pavir.6KG062200, Pavir.6KG062400, Pavir.6KG064200, Pavir.6KG068700, Pavir.6KG070600, Pavir.6KG088900, Pavir.6KG114200, Pavir.6KG114300, Pavir.6KG116100, Pavir.6KG116900, Pavir.6KG124500, Pavir.6KG132900, Pavir.6KG134900,
Pavir.6KG136600, Pavir.6KG157800, Pavir.6KG183100, Pavir.6KG190700, Pavir.6KG204900, Pavir.6KG215500, Pavir.6KG215600, Pavir.6KG239000, Pavir.6KG255300, Pavir.6KG285200, Pavir.6KG285600, Pavir.6KG285900, Pavir.6KG299300, Pavir.6KG301200, Pavir.6KG302700, Pavir.6KG325400, Pavir.6KG331500, Pavir.6KG335400, Pavir.6KG337200, Pavir.6KG353000, Pavir.6KG383500, Pavir.6KG395000, Pavir.6KG396900, Pavir.6KG398900, Pavir.6KG405800,
Pavir.6NG005200, Pavir.6NG015800, Pavir.6NG023100, Pavir.6NG023500, Pavir.6NG024600, Pavir.6NG028900, Pavir.6NG051800, Pavir.6NG055700, Pavir.6NG057800, Pavir.6NG063900, Pavir.6NG076400, Pavir.6NG076500, Pavir.6NG091700, Pavir.6NG103700, Pavir.6NG110800, Pavir.6NG145400, Pavir.6NG172100, Pavir.6NG182700, Pavir.6NG190200, Pavir.6NG194400, Pavir.6NG198000, Pavir.6NG206000, Pavir.6NG224100, Pavir.6NG226400, Pavir.6NG226500,
Pavir.6NG230100, Pavir.6NG233600, Pavir.6NG238300, Pavir.6NG238400, Pavir.6NG239200, Pavir.6NG244300, Pavir.6NG261700, Pavir.6NG289500, Pavir.6NG304300, Pavir.6NG311300, Pavir.6NG312200, Pavir.6NG313500, Pavir.6NG314700, Pavir.6NG333000, Pavir.6NG333300, Pavir.6NG335800, Pavir.6NG345700, Pavir.6NG356600, Pavir.6NG364600, Pavir.7KG004000, Pavir.7KG075000, Pavir.7KG092200, Pavir.7KG111800, Pavir.7KG117900, Pavir.7KG139700,
Pavir.7KG150700, Pavir.7KG157000, Pavir.7KG157100, Pavir.7KG157200, Pavir.7KG157700, Pavir.7KG157800, Pavir.7KG161500, Pavir.7KG161600, Pavir.7KG163600, Pavir.7KG166000, Pavir.7KG174700, Pavir.7KG175200, Pavir.7KG181400, Pavir.7KG183900, Pavir.7KG188100, Pavir.7KG190300, Pavir.7KG200600, Pavir.7KG201700, Pavir.7KG208600, Pavir.7KG218400, Pavir.7KG219200, Pavir.7KG259400, Pavir.7KG266200, Pavir.7KG272800, Pavir.7KG279300,
Pavir.7KG303000, Pavir.7KG319400, Pavir.7KG322800, Pavir.7KG328800, Pavir.7KG333000, Pavir.7KG334900, Pavir.7KG336000, Pavir.7KG339400, Pavir.7KG344200, Pavir.7KG371400, Pavir.7KG373100, Pavir.7KG373600, Pavir.7KG374400, Pavir.7KG389500, Pavir.7KG390300, Pavir.7KG392000, Pavir.7KG396400, Pavir.7KG408600, Pavir.7KG408700, Pavir.7KG410500, Pavir.7KG410600, Pavir.7KG413200, Pavir.7KG425400, Pavir.7NG013800, Pavir.7NG017600,
Pavir.7NG029600, Pavir.7NG047700, Pavir.7NG050300, Pavir.7NG051600, Pavir.7NG055000, Pavir.7NG102100, Pavir.7NG132500, Pavir.7NG134100, Pavir.7NG158500, Pavir.7NG159800, Pavir.7NG196800, Pavir.7NG197300, Pavir.7NG219200, Pavir.7NG233100, Pavir.7NG240300, Pavir.7NG248000, Pavir.7NG252200, Pavir.7NG267700, Pavir.7NG272100, Pavir.7NG274700, Pavir.7NG282200, Pavir.7NG287500, Pavir.7NG293500, Pavir.7NG313000, Pavir.7NG313200,
Pavir.7NG313900, Pavir.7NG314600, Pavir.7NG314900, Pavir.7NG315400, Pavir.7NG315700, Pavir.7NG319600, Pavir.7NG320500, Pavir.7NG322400, Pavir.7NG339300, Pavir.7NG364900, Pavir.7NG366200, Pavir.7NG369500, Pavir.7NG371500, Pavir.7NG373200, Pavir.7NG383800, Pavir.7NG383900, Pavir.7NG392400, Pavir.7NG405300, Pavir.7NG435200, Pavir.7NG440500, Pavir.7NG448700, Pavir.8KG002900, Pavir.8KG049000, Pavir.8KG063800, Pavir.8KG063900,
Pavir.8KG072100, Pavir.8KG082500, Pavir.8KG137600, Pavir.8KG137700, Pavir.8KG145400, Pavir.8KG155400, Pavir.8KG187600, Pavir.8KG280000, Pavir.8KG291100, Pavir.8KG291400, Pavir.8KG305400, Pavir.8KG314900, Pavir.8KG342400, Pavir.8KG354100, Pavir.8KG362500, Pavir.8KG386200, Pavir.8NG013600, Pavir.8NG028100, Pavir.8NG029700, Pavir.8NG044300, Pavir.8NG051700, Pavir.8NG073900, Pavir.8NG092200, Pavir.8NG093200, Pavir.8NG118300,
Pavir.8NG130300, Pavir.8NG139100, Pavir.8NG141400, Pavir.8NG150800, Pavir.8NG194300, Pavir.8NG196300, Pavir.8NG196400, Pavir.8NG255600, Pavir.8NG274800, Pavir.8NG340900, Pavir.8NG346700, Pavir.9KG004200, Pavir.9KG008700, Pavir.9KG029700, Pavir.9KG031900, Pavir.9KG039000, Pavir.9KG039100, Pavir.9KG043200, Pavir.9KG061300, Pavir.9KG081700, Pavir.9KG109900, Pavir.9KG129600, Pavir.9KG134400, Pavir.9KG140200, Pavir.9KG141400,
Pavir.9KG150200, Pavir.9KG157500, Pavir.9KG181400, Pavir.9KG189800, Pavir.9KG197300, Pavir.9KG202400, Pavir.9KG205500, Pavir.9KG218100, Pavir.9KG224000, Pavir.9KG225400, Pavir.9KG235000, Pavir.9KG253100, Pavir.9KG253200, Pavir.9KG264000, Pavir.9KG266900, Pavir.9KG304000, Pavir.9KG311600, Pavir.9KG316300, Pavir.9KG318200, Pavir.9KG323600, Pavir.9KG326100, Pavir.9KG327600, Pavir.9KG335000, Pavir.9KG340700, Pavir.9KG345100,
Pavir.9KG347900, Pavir.9KG354500, Pavir.9KG357200, Pavir.9KG365100, Pavir.9KG385700, Pavir.9KG395600, Pavir.9KG410800, Pavir.9KG414200, Pavir.9KG442300, Pavir.9KG445800, Pavir.9KG446000, Pavir.9KG450700, Pavir.9KG464200, Pavir.9KG468000, Pavir.9KG471800, Pavir.9KG481900, Pavir.9KG492600, Pavir.9KG497500, Pavir.9KG499800, Pavir.9KG500500, Pavir.9KG519600, Pavir.9KG523500, Pavir.9KG528100, Pavir.9KG534400, Pavir.9KG542200,
Pavir.9KG543000, Pavir.9KG543500, Pavir.9KG555600, Pavir.9KG557200, Pavir.9KG562000, Pavir.9KG584400, Pavir.9KG589400, Pavir.9KG594200, Pavir.9KG603400, Pavir.9KG608700, Pavir.9KG609800, Pavir.9KG625300, Pavir.9KG638000, Pavir.9KG643000, Pavir.9KG648200, Pavir.9KG650400, Pavir.9KG653700, Pavir.9NG001200, Pavir.9NG037700, Pavir.9NG038900, Pavir.9NG042800, Pavir.9NG044300, Pavir.9NG048300, Pavir.9NG050300, Pavir.9NG054600,
Pavir.9NG064600, Pavir.9NG078500, Pavir.9NG079800, Pavir.9NG099600, Pavir.9NG109700, Pavir.9NG118600, Pavir.9NG128600, Pavir.9NG138900, Pavir.9NG145300, Pavir.9NG151700, Pavir.9NG178100, Pavir.9NG184400, Pavir.9NG188300, Pavir.9NG192700, Pavir.9NG210700, Pavir.9NG236200, Pavir.9NG243000, Pavir.9NG244400, Pavir.9NG270200, Pavir.9NG273500, Pavir.9NG276400, Pavir.9NG277600, Pavir.9NG280400, Pavir.9NG282400, Pavir.9NG290100,
Pavir.9NG313400, Pavir.9NG323800, Pavir.9NG330800, Pavir.9NG330900, Pavir.9NG335400, Pavir.9NG356600, Pavir.9NG369700, Pavir.9NG370100, Pavir.9NG371000, Pavir.9NG377600, Pavir.9NG382200, Pavir.9NG385100, Pavir.9NG385500, Pavir.9NG394300, Pavir.9NG401100, Pavir.9NG431200, Pavir.9NG445000, Pavir.9NG449000, Pavir.9NG454900, Pavir.9NG458900, Pavir.9NG462900, Pavir.9NG470100, Pavir.9NG475000, Pavir.9NG477400, Pavir.9NG478100,
Pavir.9NG511300, Pavir.9NG528500, Pavir.9NG532500, Pavir.9NG550400, Pavir.9NG556300, Pavir.9NG560500, Pavir.9NG576200, Pavir.9NG578900, Pavir.9NG584900, Pavir.9NG597200, Pavir.9NG600400, Pavir.9NG603900, Pavir.9NG625100, Pavir.9NG631300, Pavir.9NG637800, Pavir.9NG639000, Pavir.9NG639500, Pavir.9NG639600, Pavir.9NG641400, Pavir.9NG658600, Pavir.9NG659800, Pavir.9NG660600, Pavir.9NG666300, Pavir.9NG675200, Pavir.9NG675500,
Pavir.9NG682900, Pavir.9NG684600, Pavir.9NG687800, Pavir.9NG690100, Pavir.9NG693700, Pavir.9NG699300, Pavir.9NG699400, Pavir.9NG703100, Pavir.9NG703400, Pavir.9NG721300, Pavir.9NG722700, Pavir.9NG724400, Pavir.9NG726300, Pavir.9NG729300, Pavir.9NG732700, Pavir.9NG732800, Pavir.9NG735300, Pavir.9NG740700, Pavir.9NG743600, Pavir.9NG747200, Pavir.9NG747300, Pavir.9NG747500, Pavir.9NG765800, Pavir.9NG772100, Pavir.9NG778800,
Pavir.9NG783300, Pavir.9NG784900, Pavir.9NG789300, Pavir.9NG793400, Pavir.9NG793900, Pavir.9NG805100, Pavir.9NG821000, Pavir.9NG822900, Pavir.9NG831700, Pavir.9NG839300, Pavir.9NG846600, Pavir.J024200, Pavir.J028900, Pavir.J055700, Pavir.J073800, Pavir.J121100, Pavir.J131100, Pavir.J138200, Pavir.J150300, Pavir.J161300, Pavir.J169400, Pavir.J182100, Pavir.J184200, Pavir.J195400, Pavir.J205700,
Pavir.J208400, Pavir.J219500, Pavir.J219600, Pavir.J222600, Pavir.J224800, Pavir.J228900, Pavir.J230800, Pavir.J249800, Pavir.J267600, Pavir.J286100, Pavir.J293900, Pavir.J297200, Pavir.J305500, Pavir.J328400, Pavir.J336200, Pavir.J337600, Pavir.J337700, Pavir.J362900, Pavir.J390000, Pavir.J402200, Pavir.J408400, Pavir.J435500, Pavir.J435600, Pavir.J458600, Pavir.J462000,
Pavir.J465100, Pavir.J467500, Pavir.J468300, Pavir.J469400, Pavir.J473800, Pavir.J476400, Pavir.J477000, Pavir.J492500, Pavir.J493500, Pavir.J497100, Pavir.J497500, Pavir.J500900, Pavir.J518000, Pavir.J531100, Pavir.J540000, Pavir.J543100, Pavir.J556600, Pavir.J574600, Pavir.J576700, Pavir.J587100, Pavir.J599900, Pavir.J609000, Pavir.J616500, Pavir.J689800, Pavir.J691900,
Pavir.J729200, Pavir.J753200, Pavir.J766600
